EMBL GEMs Actinocatenispora sera NRRL B 24477: Reactions with no subsystem
Organism: Actinocatenispora sera NRRL B 24477
21 reactions and 12 genes.

reaction | equation | compartment | EC | gene rule | PMID
ALCD2yi: Alcohol dehydrogenase (ethanol, NADP) | Acetaldehyde + H+ + NADPH → Ethanol + NADP+ | cytosol | 1.1.1.71 | WP_084130886.1 | -
AOR_CL: Acetaldehyde:ferredoxin oxidoreductase | Acetaldehyde + H2O + Ferredoxin (oxidized form 4:2) → Acetate + 3 H+ + Ferredoxin (reduced form 4:2) | cytosol | - | WP_084130866.1 | -
ASR2: Arsenate reductase (thioredoxin) | Arsenate + Reduced thioredoxin → Arsenite + H2O + Oxidized thioredoxin | cytosol | 1.20.4.4 | WP_030447613.1 | -
CYSTS_2: Cystathionine b synthase | L-Homocysteine + L-Serine → H2O + L Cystathionine | cytosol | - | - | -
CYSTGL_1: Cystathionine g lyase | H2O + L Cystathionine → 2-Oxobutanoate + L-Cysteine + Ammonium | cytosol | - | WP_084132293.1 | -
CYSLY3: Cysteine lyase (nadph) | L-Cysteine + H+ + NADPH → L-Alanine + Hydrogen sulfide + NADP+ | cytosol | - | WP_030444595.1 | -
Growth: Biomass reaction | 0.000215957 10-Formyltetrahydrofolate + 0.497466 L-Alanine + 0.000215957 S-Adenosyl-L-methionine + 0.286451 L-Arginine + 0.233442 L-Asparagine + 0.233442 L-Aspartate + 52.4155 ATP + 0.00504062 Calcium + 0.00504062 Chloride + 0.000557809 CoA + 9.68419e-05 Co2+ + 0.129292 CTP + 0.000686609 Cu2+ + 0.0886878 L-Cysteine + 0.0253397 DATP + 0.0261638 DCTP + 0.0261638 DGTP + 0.0253397 DTTP + 0.000215957 FAD + 0.00650293 Fe2+ + 0.00756142 Fe3+ + 0.254849 L-Glutamine + 0.254849 L-Glutamate + 0.59329 Glycine + 0.208303 GTP + 47.0666 H2O + 0.0917461 L-Histidine + 0.281354 L-Isoleucine + 0.189029 Potassium + 0.436303 L-Leucine + 0.332324 L-Lysine + 0.148832 L-Methionine + 0.00840103 Magnesium + 0.000215957 5,10-Methylenetetrahydrofolate + 0.000669178 Mn2+ + 9.68419e-05 Menaquinol 8 + 0.00177318 NAD+ + 0.000432883 NADP+ + 0.179414 L-Phenylalanine + 0.214074 L-Proline + 0.000215957 Pyridoxal 5'-phosphate + 0.000215957 Riboflavin + 0.208977 L-Serine + 0.004201 Sulfate + 0.000215957 5,6,7,8-Tetrahydrofolate + 0.000215957 Thiamine diphosphate + 0.245675 L-Threonine + 0.0550478 L-Tryptophan + 0.133541 L-Tyrosine + 0.0968419 Undecaprenyl-diphospho-N-acetylmuramoyl-(N-acetylglucosamine)-L-ala-D-glu-meso-2,6-diaminopimeloyl-D-ala-D-ala + 0.139553 UTP + 0.409798 L-Valine + 0.000330231 Zinc → 52.2462 ADP + 52.2462 H+ + 52.242 Phosphate + 0.749462 Diphosphate | cytosol | - | - | -
SCYSSL_1: SCYSSL | 2 Reduced glutathione + S-Sulfo-L-cysteine ⇌ L-Cysteine + Oxidized glutathione + H+ + Sulfite | cytosol | - | - | -
ECOAH5_2: 3 hydroxyacyl CoA dehydratase  3 hydroxydodecanoyl CoA | (S)-3-Hydroxydodecanoyl-CoA ⇌ H2O + Trans Dodec 2 enoyl CoA | cytosol | - | WP_030444474.1 | -
H2CO3D2: Carboxylic acid dissociation | H+ + Bicarbonate ⇌ Carbonic acid | cytosol | - | - | -
HACD1_2: 3 hydroxyacyl CoA dehydrogenase  acetoacetyl CoA | Acetoacetyl-CoA + H+ + NADH ⇌ NAD+ + S 3 Hydroxybutyryl CoA | cytosol | - | WP_030444757.1 | -
ECOAH1_2: 3 hydroxyacyl CoA dehydratase  3 hydroxybutanoyl CoA | S 3 Hydroxybutyryl CoA ⇌ Crotonoyl-CoA + H2O | cytosol | - | WP_030444474.1 | -
KARA1i: Acetohydroxy acid isomeroreductase | (S)-2-Acetolactate + H+ + NADPH → (R)-2,3-Dihydroxy-3-methylbutanoate + NADP+ | cytosol | 1.1.1.86 | WP_030448176.1 | -
KAT2: 3-ketoacyl-CoA thiolase | 3-Oxohexanoyl-CoA + CoA → Acetyl-CoA + Butanoyl-CoA | cytosol | 2.3.1.9 | WP_030445357.1 or WP_030445578.1 | -
KAT3: 3-ketoacyl-CoA thiolase | 3-Oxooctanoyl-CoA + CoA → Acetyl-CoA + Hexanoyl-CoA (n-C6:0CoA) | cytosol | 2.3.1.9 | WP_030445357.1 or WP_030445578.1 | -
KAT4: 3-ketoacyl-CoA thiolase | 3-Oxodecanoyl-CoA + CoA → Acetyl-CoA + Octanoyl-CoA (n-C8:0CoA) | cytosol | 2.3.1.9 | WP_030445357.1 or WP_030445578.1 | -
KAT5: 3-ketoacyl-CoA thiolase | 3-Oxododecanoyl-CoA + CoA → Acetyl-CoA + Decanoyl-CoA (n-C10:0CoA) | cytosol | 2.3.1.9 | WP_030445357.1 or WP_030445578.1 | -
KAT6: 3-ketoacyl-CoA thiolase | 3-Oxotetradecanoyl-CoA + CoA → Acetyl-CoA + Dodecanoyl-CoA (n-C12:0CoA) | cytosol | 2.3.1.9 | WP_030445357.1 or WP_030445578.1 | -
KAT7: 3-ketoacyl-CoA thiolase | 3-Oxohexadecanoyl-CoA + CoA → Acetyl-CoA + Tetradecanoyl-CoA (n-C14:0CoA) | cytosol | 2.3.1.9 | WP_030445357.1 or WP_030445578.1 | -
PGM_1: Phosphoglycerate mutase | 3-Phospho-D-glycerate ⇌ D-Glycerate 2-phosphate | cytosol | 5.4.2.12 | WP_030446989.1 | -
PPGKr | D-Glucose 6-phosphate + H2O → D-Glucose + Phosphate | cytosol | 3.1.3.9 | WP_030447405.1 | -

Genes: WP_084130886.1, WP_084130866.1, WP_030447613.1, WP_030444595.1, WP_084132293.1, WP_030444474.1, WP_030444757.1, WP_030448176.1, WP_030445357.1, WP_030445578.1, WP_030446989.1, WP_030447405.1